Organism: Caenorhabditis brenneri. Proteins placed by automatic annotation (unreviewed entries).

Member: fructose-bisphosphatase (EC 3.1.3.11). Genes: Cbn-fbp-1 (CAEBREN_05885, G0PKU2), CAEBREN_32736 (G0PL98)
  beta-D-fructose 1,6-bisphosphate + H2O = beta-D-fructose 6-phosphate + phosphate [RHEA:11064]
Member: triose-phosphate isomerase (EC 5.3.1.1). Genes: CAEBREN_21749 (G0NZU1)
  D-glyceraldehyde 3-phosphate = dihydroxyacetone phosphate [RHEA:18585]

Pathway: gluconeogenesis (carbohydrate biosynthesis) in Caenorhabditis brenneri.
